Lipopolysaccharide biosynthesis - Edwardsiella tarda
KEGG pathway etd00540
Organism: Edwardsiella tarda (Prokaryotes > Bacteria > Enterobacteria > Edwardsiella)
Derived from the reference map by orthology, which does not show that the pathway is active here.
Class: Metabolism > Glycan biosynthesis and metabolism

KDO2-lipid A biosynthesis, Raetz pathway, LpxL-LpxM type (module M00060, complete in this genome):
(1) UDP-N-acetyl-alpha-D-glucosamine => UDP-3-O-(3-hydroxytetradecanoyl)-N-acetylglucosamine. (3R)-3-Hydroxytetradecanoyl-[acyl-carrier protein] + UDP-N-acetyl-alpha-D-glucosamine <=> Acyl-carrier protein + UDP-3-O-(3-hydroxytetradecanoyl)-N-acetylglucosamine (R04567, EC 2.3.1.129). Catalysed by UDP-N-acetylglucosamine acyltransferase: ETAF_0691.
(2) UDP-3-O-(3-hydroxytetradecanoyl)-N-acetylglucosamine => UDP-3-O-(3-hydroxytetradecanoyl)-D-glucosamine. UDP-3-O-(3-hydroxytetradecanoyl)-N-acetylglucosamine + H2O <=> UDP-3-O-(3-hydroxytetradecanoyl)-D-glucosamine + Acetate (R04587, EC 3.5.1.108). Catalysed by UDP-3-O-[3-hydroxymyristoyl] N-acetylglucosamine deacetylase: ETAF_0588.
(3) UDP-3-O-(3-hydroxytetradecanoyl)-D-glucosamine => UDP-2,3-bis(3-hydroxytetradecanoyl)glucosamine. UDP-3-O-(3-hydroxytetradecanoyl)-D-glucosamine + (3R)-3-Hydroxytetradecanoyl-[acyl-carrier protein] <=> UDP-2,3-bis(3-hydroxytetradecanoyl)glucosamine + Acyl-carrier protein (R04550, EC 2.3.1.191). Catalysed by UDP-3-O-[3-hydroxymyristoyl] glucosamine N-acyltransferase: ETAF_0689.
(4) UDP-2,3-bis(3-hydroxytetradecanoyl)glucosamine => Lipid X. UDP-2,3-bis(3-hydroxytetradecanoyl)glucosamine + H2O <=> UMP + Lipid X (R04549, EC 3.6.1.54). Catalysed by UDP-2,3-diacylglucosamine hydrolase: ETAF_2432.
(5) UDP-2,3-bis(3-hydroxytetradecanoyl)glucosamine + Lipid X => Lipid A disaccharide. UDP-2,3-bis(3-hydroxytetradecanoyl)glucosamine + Lipid X <=> UDP + Lipid A disaccharide (R04606, EC 2.4.1.182). Catalysed by lipid-A-disaccharide synthase: ETAF_0692.
(6) Lipid A disaccharide => 2,3,2'3'-Tetrakis(3-hydroxytetradecanoyl)-D-glucosaminyl-1,6-beta-D-glucosamine 1,4'-bisphosphate. ATP + Lipid A disaccharide <=> ADP + 2,3,2'3'-Tetrakis(3-hydroxytetradecanoyl)-D-glucosaminyl-1,6-beta-D-glucosamine 1,4'-bisphosphate (R04657, EC 2.7.1.130). Catalysed by tetraacyldisaccharide 4'-kinase: ETAF_1963.
(7) 2,3,2'3'-Tetrakis(3-hydroxytetradecanoyl)-D-glucosaminyl-1,6-beta-D-glucosamine 1,4'-bisphosphate => 3-Deoxy-D-manno-octulosonyl-lipid IV(A). 2,3,2'3'-Tetrakis(3-hydroxytetradecanoyl)-D-glucosaminyl-1,6-beta-D-glucosamine 1,4'-bisphosphate + CMP-3-deoxy-D-manno-octulosonate <=> 3-Deoxy-D-manno-octulosonyl-lipid IV(A) + CMP (R04658, EC 2.4.99.12). Catalysed by 3-deoxy-D-manno-octulosonic-acid transferase: ETAF_0045.
(8) 3-Deoxy-D-manno-octulosonyl-lipid IV(A) => KDO2-lipid IVA. 3-Deoxy-D-manno-octulosonyl-lipid IV(A) + CMP-3-deoxy-D-manno-octulosonate <=> KDO2-lipid IVA + CMP (R05074, EC 2.4.99.13). Catalysed by 3-deoxy-D-manno-octulosonic-acid transferase: ETAF_0045.
(9) KDO2-lipid IVA => Lauroyl-KDO2-lipid IV(A). Dodecanoyl-[acyl-carrier protein] + KDO2-lipid IVA <=> Lauroyl-KDO2-lipid IV(A) + Acyl-carrier protein (R05146, EC 2.3.1.241). Catalysed by Kdo2-lipid IVA lauroyltransferase/acyltransferase: ETAF_0421.
(10) Lauroyl-KDO2-lipid IV(A) => KDO2-lipid A. Tetradecanoyl-[acp] + Lauroyl-KDO2-lipid IV(A) <=> KDO2-lipid A + Acyl-carrier protein (R05075, EC 2.3.1.243). Catalysed by lauroyl-Kdo2-lipid IVA myristoyltransferase: ETAF_1340.

Further reactions:
- 1-Dephospho-KDO2-lipid A => 1-PEtN-KDO2-lipid A. Phosphatidylethanolamine + 1-Dephospho-KDO2-lipid A <=> Diacylglycerol + 1-PEtN-KDO2-lipid A (R12202, EC 2.7.8.43). Catalysed by lipid A ethanolaminephosphotransferase: ETAF_1130.
- Undecaprenyl phosphate alpha-L-Ara4N + 2,3,2'3'-Tetrakis(3-hydroxytetradecanoyl)-D-glucosaminyl-1,6-beta-D-glucosamine 1,4'-bisphosphate => Lipid IIA. Undecaprenyl phosphate alpha-L-Ara4N + 2,3,2'3'-Tetrakis(3-hydroxytetradecanoyl)-D-glucosaminyl-1,6-beta-D-glucosamine 1,4'-bisphosphate <=> Lipid IIA + di-trans,poly-cis-Undecaprenyl phosphate (R09773, EC 2.4.2.43). Catalysed by 4-amino-4-deoxy-L-arabinose transferase: pqaB (ETAF_1207).
- Lipid IIA => Lipid IIB. Palmitoylphosphatidylcholine + Lipid IIA <=> 2-Acyl-sn-glycero-3-phosphocholine + Lipid IIB (R12206, EC 2.3.1.251). Catalysed by lipid IVA palmitoyltransferase: pagP (ETAF_2422).
- 2,3,2'3'-Tetrakis(3-hydroxytetradecanoyl)-D-glucosaminyl-1,6-beta-D-glucosamine 1,4'-bisphosphate => Lipid IVB. Palmitoylphosphatidylcholine + 2,3,2'3'-Tetrakis(3-hydroxytetradecanoyl)-D-glucosaminyl-1,6-beta-D-glucosamine 1,4'-bisphosphate <=> 2-Acyl-sn-glycero-3-phosphocholine + Lipid IVB (R12187, EC 2.3.1.251). Catalysed by lipid IVA palmitoyltransferase: pagP.
- Undecaprenyl phosphate alpha-L-Ara4N + Lipid IVB => Lipid IIB. Undecaprenyl phosphate alpha-L-Ara4N + Lipid IVB <=> Lipid IIB + di-trans,poly-cis-Undecaprenyl phosphate (R12207, EC 2.4.2.43). Catalysed by 4-amino-4-deoxy-L-arabinose transferase: pqaB.
- Deacyl-lipid IVA => Deacyl-lipid IVB. Palmitoylphosphatidylcholine + Deacyl-lipid IVA <=> 2-Acyl-sn-glycero-3-phosphocholine + Deacyl-lipid IVB (R12200, EC 2.3.1.251). Catalysed by lipid IVA palmitoyltransferase: pagP.
- KDO2-lipid IVA => (9Z)-Hexadec-9-enoyl-KDO2-lipid IV(A). Hexadecenoyl-[acyl-carrier protein] + KDO2-lipid IVA <=> (9Z)-Hexadec-9-enoyl-KDO2-lipid IV(A) + Acyl-carrier protein (R10906, EC 2.3.1.242). Catalysed by KDO2-lipid IV(A) palmitoleoyltransferase: ETAF_2652.
- (9Z)-Hexadec-9-enoyl-KDO2-lipid IV(A) => Palmitoleoyl-myristoyl-KDO2-lipid A. Tetradecanoyl-[acp] + (9Z)-Hexadec-9-enoyl-KDO2-lipid IV(A) <=> Palmitoleoyl-myristoyl-KDO2-lipid A + Acyl-carrier protein (R12197, EC 2.3.1.243). Catalysed by lauroyl-Kdo2-lipid IVA myristoyltransferase: ETAF_1340.
- Undecaprenyl phosphate alpha-L-Ara4N + KDO2-lipid A => alpha-Kdo-(2->4)-alpha-Kdo-(2->6)-[4-P-L-Ara4N]-lipid A. KDO2-lipid A + Undecaprenyl phosphate alpha-L-Ara4N <=> alpha-Kdo-(2->4)-alpha-Kdo-(2->6)-[4-P-L-Ara4N]-lipid A + di-trans,poly-cis-Undecaprenyl phosphate (R09781, EC 2.4.2.43). Catalysed by 4-amino-4-deoxy-L-arabinose transferase: pqaB.
- KDO2-lipid A => KDO2-lipid A 1-(2-aminoethyl diphosphate). Phosphatidylethanolamine + KDO2-lipid A <=> Diacylglycerol + KDO2-lipid A 1-(2-aminoethyl diphosphate) (R11555, EC 2.7.8.43). Catalysed by lipid A ethanolaminephosphotransferase: ETAF_1130.
- KDO2-lipid A 1-(2-aminoethyl diphosphate) => KDO2-lipid A 1,4'-bis(2-aminoethyl diphosphate). Phosphatidylethanolamine + KDO2-lipid A 1-(2-aminoethyl diphosphate) <=> Diacylglycerol + KDO2-lipid A 1,4'-bis(2-aminoethyl diphosphate) (R11557, EC 2.7.8.43). Catalysed by lipid A ethanolaminephosphotransferase: ETAF_1130.
- KDO2-lipid A => C16-KDO2-lipid A. Palmitoylphosphatidylcholine + KDO2-lipid A <=> 2-Acyl-sn-glycero-3-phosphocholine + C16-KDO2-lipid A (R12211, EC 2.3.1.251). Catalysed by lipid IVA palmitoyltransferase: pagP.
- D-Arabinose 5-phosphate => 3-Deoxy-D-manno-octulosonate 8-phosphate. 3-Deoxy-D-manno-octulosonate 8-phosphate + Orthophosphate <=> Phosphoenolpyruvate + D-Arabinose 5-phosphate + H2O (R03254, EC 2.5.1.55). Catalysed by 2-dehydro-3-deoxyphosphooctonate aldolase (KDO 8-P synthase): ETAF_1305.
- 3-Deoxy-D-manno-octulosonate 8-phosphate => 3-Deoxy-D-manno-octulosonate. 3-Deoxy-D-manno-octulosonate 8-phosphate + H2O <=> 3-Deoxy-D-manno-octulosonate + Orthophosphate (R03350, EC 3.1.3.45). Catalysed by 3-deoxy-D-manno-octulosonate 8-phosphate phosphatase (KDO 8-P phosphatase): ETAF_0452.
- 3-Deoxy-D-manno-octulosonate => CMP-3-deoxy-D-manno-octulosonate. CTP + 3-Deoxy-D-manno-octulosonate <=> Diphosphate + CMP-3-deoxy-D-manno-octulosonate (R03351, EC 2.7.7.38). Catalysed by 3-deoxy-manno-octulosonate cytidylyltransferase (CMP-KDO synthetase): ETAF_1959.
- Sedoheptulose 7-phosphate <=> D-glycero-beta-D-manno-Heptose 7-phosphate (R05645, EC 5.3.1.28). Catalysed by D-sedoheptulose 7-phosphate isomerase: ETAF_0723.
- D-glycero-beta-D-manno-Heptose 7-phosphate => D-glycero-beta-D-manno-Heptose 1,7-bisphosphate. ATP + D-glycero-beta-D-manno-Heptose 7-phosphate <=> ADP + D-glycero-beta-D-manno-Heptose 1,7-bisphosphate (R05646, EC 2.7.1.167). Catalysed by D-beta-D-heptose 7-phosphate kinase / D-beta-D-heptose 1-phosphate adenosyltransferase: ETAF_0422.
- D-glycero-beta-D-manno-Heptose 1,7-bisphosphate => D-glycero-beta-D-manno-Heptose 1-phosphate. D-glycero-beta-D-manno-Heptose 1,7-bisphosphate + H2O <=> D-glycero-beta-D-manno-Heptose 1-phosphate + Orthophosphate (R05647, EC 3.1.3.82). Catalysed by D-glycero-D-manno-heptose 1,7-bisphosphate phosphatase: ETAF_0504.
- D-glycero-beta-D-manno-Heptose 1-phosphate => ADP-D-glycero-beta-D-manno-heptose. ATP + D-glycero-beta-D-manno-Heptose 1-phosphate <=> Diphosphate + ADP-D-glycero-beta-D-manno-heptose (R05644, EC 2.7.7.70). Catalysed by D-beta-D-heptose 7-phosphate kinase / D-beta-D-heptose 1-phosphate adenosyltransferase: ETAF_0422.
- ADP-D-glycero-beta-D-manno-heptose <=> ADP-L-glycero-beta-D-manno-heptose (R05176, EC 5.1.3.20). Catalysed by ADP-L-glycero-D-manno-heptose 6-epimerase: ETAF_0056.
- Sedoheptulose 7-phosphate <=> D-glycero-alpha-D-manno-Heptose 7-phosphate (R09769, EC 5.3.1.28). Catalysed by D-sedoheptulose 7-phosphate isomerase: ETAF_0723.
- D-glycero-alpha-D-manno-Heptose 1,7-bisphosphate => D-glycero-alpha-D-manno-Heptose 1-phosphate. D-glycero-alpha-D-manno-Heptose 1,7-bisphosphate + H2O <=> D-glycero-alpha-D-manno-Heptose 1-phosphate + Orthophosphate (R09771, EC 3.1.3.83). Catalysed by D-glycero-D-manno-heptose 1,7-bisphosphate phosphatase: ETAF_0504.
- Octadecanoyl-[acyl-carrier protein] + H. pylori KDO2-lipid IVA <=> Stearoyl-KDO2-lipid IVA + Acyl-carrier protein (R12193, EC 2.3.1.-). Catalysed by Kdo2-lipid IVA lauroyltransferase/acyltransferase: ETAF_0421.
- D-Arabinose 5-phosphate <=> D-Ribulose 5-phosphate (R01530, EC 5.3.1.13). Catalysed by arabinose-5-phosphate isomerase: ETAF_0453.
- 3-Deoxy-D-manno-octulosonyl-lipid IV(A) + CMP-3-deoxy-D-manno-octulosonate <=> Di[3-deoxy-D-manno-octulosonyl]-lipid IV(A) + CMP (R06285, EC 2.4.99.13). Catalysed by 3-deoxy-D-manno-octulosonic-acid transferase: ETAF_0045.

Other genes on the map:
- ETAF_0054: Lipopolysaccharide heptosyltransferase I [K02841; EC 2.4.99.23]
- ETAF_0055: ADP-heptose--lipooligosaccharide heptosyltransferase II [K02843; EC 2.4.99.24]
- ETAF_0048: Lipopolysaccharide heptosyltransferase III [K02849; EC 2.4.99.25]
- waaG (ETAF_0047): UDP-glucose, heptosyl, LPS alpha1,3-glucosyltransferase WaaG [K02844; EC 2.4.1.-]

Modules complete in this genome:
- KDO2-lipid A biosynthesis, Raetz pathway, LpxL-LpxM type (M00060)
